Oxidative phosphorylation in Cupriavidus gilardii J11

Class: Energy metabolism. Proteins placed by automatic annotation (unreviewed entries).

Member: cytochrome-c oxidase (EC 7.1.1.9). Genes: L602_000600000040 (A0A562B3F4), L602_004600000080 (A0A562B7C7), L602_000300000330 (A0A562BFF4)
  4 Fe(II)-[cytochrome c] + O2 + 8 H(+)(in) = 4 Fe(III)-[cytochrome c] + 2 H2O + 4 H(+)(out) [RHEA:11436]
Other members. Genes: L602_000600000070 (A0A562B2Z7)
